One subsystem of EMBL GEMs Oleibacter marinus DSM 24913, a genome-scale metabolic model of Oleibacter marinus DSM 24913: 12 reactions and 12 genes.
The model file names no subsystems; reactions are grouped by the subsystem or pathway that their identifiers have in BiGG, VMH, KEGG or MetaCyc, so a group may be only a fragment of its pathway.

- Acetyl-CoA + L-Homoserine ⇌ Coenzyme A + O Acetyl L homoserine in the cytosol. Homoserine O trans acetylase (EC 2.3.1.31), encoded by WP_076515432.1 or (WP_076514502.1 and WP_076514567.1).
- Hydrogen sulfide + O Acetyl L homoserine → Acetate + H+ + L-Homocysteine in the cytosol. O acetylhomoserine  thiol  lyase (EC 2.5.1.49), encoded by WP_076515522.1.
- S-Adenosyl-L-homocysteine + H2O ⇌ Adenosine + L-Homocysteine in the cytosol. Adenosylhomocysteinase (EC 3.3.1.1), encoded by WP_076516761.1.
- 5-Methyltetrahydrofolate + L-Homocysteine → H+ + L-Methionine + 5,6,7,8-Tetrahydrofolate in the cytosol. Methionine synthase (EC 2.1.1.13), encoded by WP_076517794.1.
- ATP + H2O + L-Methionine → S-Adenosyl-L-methionine + Phosphate + Diphosphate in the cytosol. Methionine adenosyltransferase (EC 2.5.1.6), encoded by WP_076516758.1.
- S-Adenosyl-L-methionine + Cytosine ⇌ S-Adenosyl-L-homocysteine + H+ + 5-Methylcytosine in the cytosol. Cytosine 5 methyltransferase (EC 2.1.1.37), no gene assigned.
- H2O + L-Methionine → 2-Oxobutanoate + Ammonium + Methanethiol in the cytosol. Methionine g lyase (EC 4.4.1.11), encoded by WP_076514779.1.
- Hydrogen peroxide + L-Methionine → H2O + L-Methionine Sulfoxide in the cytosol. Methionine oxidation (spontaneous), spontaneous (no gene).
- L-Methionine Sulfoxide + Reduced thioredoxin → H2O + L-Methionine + Oxidized thioredoxin in the cytosol. L-methionine-S-oxide reductase (EC 1.8.4.14), encoded by WP_076517219.1 or (WP_068436003.1 and WP_076513961.1) or (WP_076513198.1 and WP_076513961.1).
- Hydrogen peroxide + L-Methionine → H2O + L-methionine-R-sulfoxide in the cytosol. Methionine oxidation 2 (spontaneous), spontaneous (no gene).
- L-methionine-R-sulfoxide + Reduced thioredoxin → H2O + L-Methionine + Oxidized thioredoxin in the cytosol. L-methionine-R-sulfoxide reductase (EC 1.8.4.14), encoded by WP_076517219.1 or (WP_068436003.1 and WP_076517219.1) or (WP_076513198.1 and WP_076517219.1).
- 5-Methyltetrahydrofolate + L-Homocysteine → L-Methionine + 5,6,7,8-Tetrahydrofolate in the cytosol. METS (EC 2.1.1.13), encoded by WP_076517794.1.

Genes: WP_076516761.1, WP_076515522.1, WP_076515432.1, WP_076514502.1, WP_076514567.1, WP_076516758.1, WP_076514779.1, WP_076517794.1, WP_076517219.1, WP_068436003.1, WP_076513961.1, WP_076513198.1

Subsystem: Methionine Metabolism